RNA biosynthesis > RNA polymerase II-dependent transcription > transcription elongation > SPT6-IWS1 transcription elongation complex
Oryza alta, MapMan bin assignment (PLAZA 5.0)

Identifier: 15.3.5.4
Parent bin: RNA biosynthesis > RNA polymerase II-dependent transcription > transcription elongation
Child terms with annotated genes: RNA biosynthesis > RNA polymerase II-dependent transcription > transcription elongation > SPT6-IWS1 transcription elongation complex > component SPT6 (2); RNA biosynthesis > RNA polymerase II-dependent transcription > transcription elongation > SPT6-IWS1 transcription elongation complex > component IWS1 (2)

RNA biosynthesis > RNA polymerase II-dependent transcription > transcription elongation > SPT6-IWS1 transcription elongation complex > component SPT6 (2):
GWHGAZTO035538, GWHGAZTO084449

RNA biosynthesis > RNA polymerase II-dependent transcription > transcription elongation > SPT6-IWS1 transcription elongation complex > component IWS1 (2):
- GWHGAZTO041241
- GWHGAZTO053266
